Cell Envelope Biosynthesis in Cupriavidus pauculus KF709
Subsystem of EMBL GEMs Cupriavidus pauculus KF709, a genome-scale metabolic model of Cupriavidus pauculus KF709. It holds 119 reactions and 50 genes.
The model file names no subsystems; reactions are grouped by the subsystem or pathway that their identifiers have in BiGG, VMH, KEGG or MetaCyc, so a group may be only a fragment of its pathway.

1. 3-oxoacyl-[acyl-carrier-protein] reductase (n-C4:0), EC 1.1.1.100
   Acetoacetyl-ACP + H+ + Nicotinamide adenine dinucleotide phosphate - reduced ⇌ (3R)-3-Hydroxyacyl-[acyl-carrier protein] + Nicotinamide adenine dinucleotide phosphate  (cytosol)
   Genes: WP_061957023.1 or K8O84_RS15475 [WP_061957496_1] or fabG [WP_061957896_1]

2. 3-hydroxyacyl-[acyl-carrier-protein] dehydratase (n-C4:0), EC 4.2.1.58
   (3R)-3-Hydroxyacyl-[acyl-carrier protein] → But-2-enoyl-[acyl-carrier protein] + H2O  (cytosol)
   Genes: fabZ [WP_061958372_1]

3. Enoyl-[acyl-carrier-protein] reductase (NADH) (n-C4:0), EC 2.3.1.-
   But-2-enoyl-[acyl-carrier protein] + H+ + Nicotinamide adenine dinucleotide - reduced → Butyryl-ACP (n-C4:0ACP) + Nicotinamide adenine dinucleotide  (cytosol)
   Genes: fabI [WP_061956760_1] or K8O84_RS10285 [WP_061959187_1] or fabI [WP_061959268_1]

4. 3-oxoacyl-[acyl-carrier-protein] synthase (n-C6:0), EC 2.3.1.86
   Butyryl-ACP (n-C4:0ACP) + H+ + Malonyl-[acyl-carrier protein] → 3-Oxohexanoyl-[acyl-carrier protein] + Acyl carrier protein + CO2  (cytosol)
   Genes: WP_061955823.1 or WP_061955829.1 or fabF [WP_061957897_1]

5. 3-oxoacyl-[acyl-carrier-protein] reductase (n-C6:0), EC 2.3.1.86
   3-Oxohexanoyl-[acyl-carrier protein] + H+ + Nicotinamide adenine dinucleotide phosphate - reduced ⇌ (R)-3-Hydroxyhexanoyl-[acyl-carrier protein] + Nicotinamide adenine dinucleotide phosphate  (cytosol)
   Genes: WP_061957023.1 or K8O84_RS15475 [WP_061957496_1] or fabG [WP_061957896_1]

6. 3-hydroxyacyl-[acyl-carrier-protein] dehydratase (n-C6:0), EC 4.2.1.59
   (R)-3-Hydroxyhexanoyl-[acyl-carrier protein] → H2O + Trans-Hex-2-enoyl-[acyl-carrier protein]  (cytosol)
   Genes: fabZ [WP_061958372_1]

7. Enoyl-[acyl-carrier-protein] reductase (NADH) (n-C6:0), EC 2.3.1.-
   H+ + Nicotinamide adenine dinucleotide - reduced + Trans-Hex-2-enoyl-[acyl-carrier protein] → Hexanoyl-ACP (n-C6:0ACP) + Nicotinamide adenine dinucleotide  (cytosol)
   Genes: fabI [WP_061956760_1] or K8O84_RS10285 [WP_061959187_1] or fabI [WP_061959268_1]

8. 3-oxoacyl-[acyl-carrier-protein] synthase (n-C8:0), EC 2.3.1.86
   H+ + Hexanoyl-ACP (n-C6:0ACP) + Malonyl-[acyl-carrier protein] → 3-Oxooctanoyl-[acyl-carrier protein] + Acyl carrier protein + CO2  (cytosol)
   Genes: WP_061955823.1 or WP_061955829.1 or fabF [WP_061957897_1]

9. 3-oxoacyl-[acyl-carrier-protein] reductase (n-C8:0), EC 2.3.1.86
   3-Oxooctanoyl-[acyl-carrier protein] + H+ + Nicotinamide adenine dinucleotide phosphate - reduced ⇌ (R)-3-Hydroxyoctanoyl-[acyl-carrier protein] + Nicotinamide adenine dinucleotide phosphate  (cytosol)
   Genes: WP_061957023.1 or K8O84_RS15475 [WP_061957496_1] or fabG [WP_061957896_1]

10. 3-hydroxyacyl-[acyl-carrier-protein] dehydratase (n-C8:0), EC 4.2.1.59
   (R)-3-Hydroxyoctanoyl-[acyl-carrier protein] → H2O + Trans-Oct-2-enoyl-[acyl-carrier protein]  (cytosol)
   Genes: fabZ [WP_061958372_1]

11. Enoyl-[acyl-carrier-protein] reductase (NADH) (n-C8:0), EC 2.3.1.-
   H+ + Nicotinamide adenine dinucleotide - reduced + Trans-Oct-2-enoyl-[acyl-carrier protein] → Nicotinamide adenine dinucleotide + Octanoyl-ACP (n-C8:0ACP)  (cytosol)
   Genes: fabI [WP_061956760_1] or K8O84_RS10285 [WP_061959187_1] or fabI [WP_061959268_1]

12. 3-oxoacyl-[acyl-carrier-protein] synthase (n-C10:0), EC 2.3.1.86
   H+ + Malonyl-[acyl-carrier protein] + Octanoyl-ACP (n-C8:0ACP) → 3-Oxodecanoyl-[acyl-carrier protein] + Acyl carrier protein + CO2  (cytosol)
   Genes: WP_061955823.1 or WP_061955829.1 or fabF [WP_061957897_1]

13. 3-oxoacyl-[acyl-carrier-protein] reductase (n-C10:0), EC 2.3.1.86
   3-Oxodecanoyl-[acyl-carrier protein] + H+ + Nicotinamide adenine dinucleotide phosphate - reduced ⇌ (R)-3-Hydroxydecanoyl-[acyl-carrier protein] + Nicotinamide adenine dinucleotide phosphate  (cytosol)
   Genes: WP_061957023.1 or K8O84_RS15475 [WP_061957496_1] or fabG [WP_061957896_1]

14. 3-hydroxyacyl-[acyl-carrier-protein] dehydratase (n-C10:0), EC 4.2.1.59
   (R)-3-Hydroxydecanoyl-[acyl-carrier protein] → H2O + Trans-Dec-2-enoyl-[acyl-carrier protein]  (cytosol)
   Genes: fabZ [WP_061958372_1]

15. Enoyl-[acyl-carrier-protein] reductase (NADH) (n-C10:0), EC 2.3.1.-
   H+ + Nicotinamide adenine dinucleotide - reduced + Trans-Dec-2-enoyl-[acyl-carrier protein] → Decanoyl-ACP (n-C10:0ACP) + Nicotinamide adenine dinucleotide  (cytosol)
   Genes: fabI [WP_061956760_1] or K8O84_RS10285 [WP_061959187_1] or fabI [WP_061959268_1]

16. 3-oxoacyl-[acyl-carrier-protein] synthase (n-C12:0), EC 2.3.1.86
   Decanoyl-ACP (n-C10:0ACP) + H+ + Malonyl-[acyl-carrier protein] → 3-Oxododecanoyl-[acyl-carrier protein] + Acyl carrier protein + CO2  (cytosol)
   Genes: WP_061955823.1 or WP_061955829.1 or fabF [WP_061957897_1]

17. 3-oxoacyl-[acyl-carrier-protein] reductase (n-C12:0), EC 2.3.1.86
   3-Oxododecanoyl-[acyl-carrier protein] + H+ + Nicotinamide adenine dinucleotide phosphate - reduced ⇌ (R)-3-Hydroxydodecanoyl-[acyl-carrier protein] + Nicotinamide adenine dinucleotide phosphate  (cytosol)
   Genes: WP_061957023.1 or K8O84_RS15475 [WP_061957496_1] or fabG [WP_061957896_1]

18. 3-hydroxyacyl-[acyl-carrier-protein] dehydratase (n-C12:0), EC 4.2.1.59
   (R)-3-Hydroxydodecanoyl-[acyl-carrier protein] → H2O + Trans-Dodec-2-enoyl-[acyl-carrier protein]  (cytosol)
   Genes: fabZ [WP_061958372_1]

19. Enoyl-[acyl-carrier-protein] reductase (NADH) (n-C12:0), EC 2.3.1.-
   H+ + Nicotinamide adenine dinucleotide - reduced + Trans-Dodec-2-enoyl-[acyl-carrier protein] → Dodecanoyl-ACP (n-C12:0ACP) + Nicotinamide adenine dinucleotide  (cytosol)
   Genes: fabI [WP_061956760_1] or K8O84_RS10285 [WP_061959187_1] or fabI [WP_061959268_1]

20. 3-oxoacyl-[acyl-carrier-protein] synthase (n-C14:0), EC 2.3.1.86
   Dodecanoyl-ACP (n-C12:0ACP) + H+ + Malonyl-[acyl-carrier protein] → 3-Oxotetradecanoyl-[acyl-carrier protein] + Acyl carrier protein + CO2  (cytosol)
   Genes: WP_061955823.1 or WP_061955829.1 or fabF [WP_061957897_1]

21. 3-oxoacyl-[acyl-carrier-protein] reductase (n-C14:0), EC 2.3.1.86
   3-Oxotetradecanoyl-[acyl-carrier protein] + H+ + Nicotinamide adenine dinucleotide phosphate - reduced ⇌ (R)-3-Hydroxytetradecanoyl-[acyl-carrier protein] + Nicotinamide adenine dinucleotide phosphate  (cytosol)
   Genes: WP_061957023.1 or K8O84_RS15475 [WP_061957496_1] or fabG [WP_061957896_1]

22. 3-hydroxyacyl-[acyl-carrier-protein] dehydratase (n-C14:0), EC 4.2.1.59
   (R)-3-Hydroxytetradecanoyl-[acyl-carrier protein] → H2O + Trans-Tetradec-2-enoyl-[acyl-carrier protein]  (cytosol)
   Genes: fabZ [WP_061958372_1]

23. Enoyl-[acyl-carrier-protein] reductase (NADH) (n-C14:0), EC 2.3.1.-
   H+ + Nicotinamide adenine dinucleotide - reduced + Trans-Tetradec-2-enoyl-[acyl-carrier protein] → Myristoyl-ACP (n-C14:0ACP) + Nicotinamide adenine dinucleotide  (cytosol)
   Genes: fabI [WP_061956760_1] or K8O84_RS10285 [WP_061959187_1] or fabI [WP_061959268_1]

24. 3-oxoacyl-[acyl-carrier-protein] synthase (n-C16:0), EC 2.3.1.86
   H+ + Malonyl-[acyl-carrier protein] + Myristoyl-ACP (n-C14:0ACP) → 3-Oxohexadecanoyl-[acyl-carrier protein] + Acyl carrier protein + CO2  (cytosol)
   Genes: WP_061955823.1 or WP_061955829.1 or fabF [WP_061957897_1]

25. 3-oxoacyl-[acyl-carrier-protein] reductase (n-C16:0), EC 2.3.1.86
   3-Oxohexadecanoyl-[acyl-carrier protein] + H+ + Nicotinamide adenine dinucleotide phosphate - reduced ⇌ R-3-hydroxypalmitoyl-[acyl-carrier protein] + Nicotinamide adenine dinucleotide phosphate  (cytosol)
   Genes: WP_061957023.1 or K8O84_RS15475 [WP_061957496_1] or fabG [WP_061957896_1]

26. 3-hydroxyacyl-[acyl-carrier-protein] dehydratase (n-C16:0), EC 4.2.1.59
   R-3-hydroxypalmitoyl-[acyl-carrier protein] → H2O + Trans-Hexadec-2-enoyl-[acyl-carrier protein]  (cytosol)
   Genes: fabZ [WP_061958372_1]

27. Enoyl-[acyl-carrier-protein] reductase (NADH) (n-C16:0), EC 1.3.1.9
   H+ + Nicotinamide adenine dinucleotide - reduced + Trans-Hexadec-2-enoyl-[acyl-carrier protein] → Nicotinamide adenine dinucleotide + Palmitoyl-ACP (n-C16:0ACP)  (cytosol)
   Genes: fabI [WP_061956760_1] or K8O84_RS10285 [WP_061959187_1] or fabI [WP_061959268_1]

28. 3-oxoacyl-[acyl-carrier-protein] synthase (n-C18:0), EC 2.3.1.41
   H+ + Malonyl-[acyl-carrier protein] + Palmitoyl-ACP (n-C16:0ACP) → 3-Oxooctadecanoyl-[acyl-carrier protein] + Acyl carrier protein + CO2  (cytosol)
   Genes: WP_061955823.1 or WP_061955829.1 or fabF [WP_061957897_1]

29. 3-oxoacyl-[acyl-carrier-protein] reductase (n-C18:0), EC 1.1.1.100
   3-Oxooctadecanoyl-[acyl-carrier protein] + H+ + Nicotinamide adenine dinucleotide phosphate - reduced ⇌ (R)-3-Hydroxyoctadecanoyl-[acyl-carrier protein] + Nicotinamide adenine dinucleotide phosphate  (cytosol)
   Genes: WP_061957023.1 or K8O84_RS15475 [WP_061957496_1] or fabG [WP_061957896_1]

30. 3-hydroxyacyl-[acyl-carrier-protein] dehydratase (n-C18:0), EC 4.2.1.61
   (R)-3-Hydroxyoctadecanoyl-[acyl-carrier protein] → H2O + Trans-octadec-2-enoyl-[acyl-carrier protein]  (cytosol)
   Genes: fabZ [WP_061958372_1]

31. Enoyl-[acyl-carrier-protein] reductase (NADH) (n-C18:0), EC 1.3.1.9
   H+ + Nicotinamide adenine dinucleotide - reduced + Trans-octadec-2-enoyl-[acyl-carrier protein] → Nicotinamide adenine dinucleotide + Octadecanoyl-ACP (n-C18:0ACP)  (cytosol)
   Genes: fabI [WP_061956760_1] or K8O84_RS10285 [WP_061959187_1] or fabI [WP_061959268_1]

32. Enoyl-[acyl-carrier-protein] reductase (NADPH) (n-C18:0), EC 1.3.1.10
   H+ + Nicotinamide adenine dinucleotide phosphate - reduced + Trans-octadec-2-enoyl-[acyl-carrier protein] → Nicotinamide adenine dinucleotide phosphate + Octadecanoyl-ACP (n-C18:0ACP)  (cytosol)
   Genes: fabI [WP_061956760_1] or fabI [WP_061959268_1]

33. Acyl-[acyl-carrier-protein] synthetase (n-C14:0), EC 6.2.1.20
   Acyl carrier protein + ATP + Tetradecanoate (n-C14:0) → AMP + Myristoyl-ACP (n-C14:0ACP) + Diphosphate  (cytosol)
   Genes: WP_061959764.1

34. Acyl-[acyl-carrier-protein] synthetase  (n-C14:1), EC 6.2.1.20
   Acyl carrier protein + ATP + Tetradecenoate (n-C14:1) → AMP + Diphosphate + Cis-tetradec-7-enoyl-[acyl-carrier protein] (n-C14:1)  (cytosol)
   Genes: WP_061959764.1

35. 3-oxoacyl-[acyl-carrier-protein] synthase (n-C16:1), EC 2.3.1.41
   H+ + Malonyl-[acyl-carrier protein] + Cis-tetradec-7-enoyl-[acyl-carrier protein] (n-C14:1) → 3-oxo-cis-palm-9-eoyl-[acyl-carrier protein] + Acyl carrier protein + CO2  (cytosol)
   Genes: WP_061955823.1 or WP_061955829.1 or fabF [WP_061957897_1]

36. 3-oxoacyl-[acyl-carrier-protein] reductase (n-C16:1), EC 1.1.1.100
   3-oxo-cis-palm-9-eoyl-[acyl-carrier protein] + H+ + Nicotinamide adenine dinucleotide phosphate - reduced → (R)-3-hydroxy-cis-palm-9-eoyl-[acyl-carrier protein] + Nicotinamide adenine dinucleotide phosphate  (cytosol)
   Genes: WP_061957023.1 or K8O84_RS15475 [WP_061957496_1] or fabG [WP_061957896_1]

37. 3-hydroxyacyl-[acyl-carrier-protein] dehydratase (n-C16:1), EC 4.2.1.61
   (R)-3-hydroxy-cis-palm-9-eoyl-[acyl-carrier protein] → H2O + Trans-3-cis-9-palmitoleoyl-[acyl-carrier protein]  (cytosol)
   Genes: fabZ [WP_061958372_1]

38. Enoyl-[acyl-carrier-protein] reductase (NADH) (n-C16:1), EC 1.3.1.9
   H+ + Nicotinamide adenine dinucleotide - reduced + Trans-3-cis-9-palmitoleoyl-[acyl-carrier protein] → Cis-hexadec-9-enoyl-[acyl-carrier protein] (n-C16:1) + Nicotinamide adenine dinucleotide  (cytosol)
   Genes: fabI [WP_061956760_1] or K8O84_RS10285 [WP_061959187_1] or fabI [WP_061959268_1]

39. 3-oxoacyl-[acyl-carrier-protein] synthase (n-C18:1), EC 2.3.1.179
   H+ + Cis-hexadec-9-enoyl-[acyl-carrier protein] (n-C16:1) + Malonyl-[acyl-carrier protein] → 3-oxo-cis-vacc-11-enoyl-[acyl-carrier protein] + Acyl carrier protein + CO2  (cytosol)
   Genes: WP_061955823.1 or WP_061955829.1 or fabF [WP_061957897_1]

40. 3-oxoacyl-[acyl-carrier-protein] reductase (n-C18:1), EC 1.1.1.100
   3-oxo-cis-vacc-11-enoyl-[acyl-carrier protein] + H+ + Nicotinamide adenine dinucleotide phosphate - reduced → (R)-3-hydroxy-cis-vacc-11-enoyl-[acyl-carrier protein] + Nicotinamide adenine dinucleotide phosphate  (cytosol)
   Genes: WP_061957023.1 or K8O84_RS15475 [WP_061957496_1] or fabG [WP_061957896_1]

41. 3-hydroxyacyl-[acyl-carrier-protein] dehydratase (n-C18:1), EC 4.2.1.61
   (R)-3-hydroxy-cis-vacc-11-enoyl-[acyl-carrier protein] → H2O + Trans-3-cis-11-vacceoyl-[acyl-carrier protein]  (cytosol)
   Genes: fabZ [WP_061958372_1]

42. Enoyl-[acyl-carrier-protein] reductase (NADH) (n-C18:1), EC 1.3.1.9
   H+ + Nicotinamide adenine dinucleotide - reduced + Trans-3-cis-11-vacceoyl-[acyl-carrier protein] → Nicotinamide adenine dinucleotide + Cis-octadec-11-enoyl-[acyl-carrier protein] (n-C18:1)  (cytosol)
   Genes: fabI [WP_061956760_1] or K8O84_RS10285 [WP_061959187_1] or fabI [WP_061959268_1]

43. Enoyl-[acyl-carrier-protein] reductase (NADPH) (n-C18:1), EC 1.3.1.10
   H+ + Nicotinamide adenine dinucleotide phosphate - reduced + Trans-3-cis-11-vacceoyl-[acyl-carrier protein] → Nicotinamide adenine dinucleotide phosphate + Cis-octadec-11-enoyl-[acyl-carrier protein] (n-C18:1)  (cytosol)
   Genes: fabI [WP_061956760_1] or fabI [WP_061959268_1]

44. Acyl-[acyl-carrier-protein] synthetase  (n-C16:0), EC 6.2.1.20
   Acyl carrier protein + ATP + Hexadecanoate (n-C16:0) → AMP + Palmitoyl-ACP (n-C16:0ACP) + Diphosphate  (cytosol)
   Genes: WP_061959764.1

45. Acyl-[acyl-carrier-protein] synthetase  (n-C16:1)
   Acyl carrier protein + ATP + Hexadecenoate (n-C16:1) → AMP + Cis-hexadec-9-enoyl-[acyl-carrier protein] (n-C16:1) + Diphosphate  (cytosol)
   Genes: WP_061959764.1

46. Acyl-[acyl-carrier-protein] synthetase  (n-C18:1)
   Acyl carrier protein + ATP + Octadecenoate (n-C18:1) → AMP + Cis-octadec-11-enoyl-[acyl-carrier protein] (n-C18:1) + Diphosphate  (cytosol)
   Genes: WP_061959764.1

47. Acyl-[acyl-carrier-protein] synthetase  (n-C18:0), EC 6.2.1.20
   Acyl carrier protein + ATP + Octadecanoate (n-C18:0) → AMP + Octadecanoyl-ACP (n-C18:0ACP) + Diphosphate  (cytosol)
   Genes: WP_061959764.1

48. Acyl-[acyl-carrier-protein] synthetase  (n-C12:0), EC 6.2.1.
   Acyl carrier protein + ATP + Dodecanoate (n-C12:0) → AMP + Dodecanoyl-ACP (n-C12:0ACP) + Diphosphate  (cytosol)
   Genes: WP_061959764.1

49. Acyl-[acyl-carrier-protein] synthetase  (n-C10:0), EC 6.2.1.20
   Acyl carrier protein + ATP + Decanoate (n-C10:0) → AMP + Decanoyl-ACP (n-C10:0ACP) + Diphosphate  (cytosol)
   Genes: WP_061959764.1

50. Fatty-acyl-ACP hydrolase, EC 3.1.2.21
   Decanoyl-ACP (n-C10:0ACP) + H2O → Acyl carrier protein + Decanoate (n-C10:0) + H+  (cytosol)

51. Acyl-[acyl-carrier-protein] synthetase  (n-C8:0), EC 6.2.1.
   Acyl carrier protein + ATP + Octanoate (n-C8:0) → AMP + Octanoyl-ACP (n-C8:0ACP) + Diphosphate  (cytosol)
   Genes: WP_061959764.1

52. Enoyl-[acyl-carrier-protein] reductase (NADPH) (n-C16:1), EC 1.3.1.10
   H+ + Nicotinamide adenine dinucleotide phosphate - reduced + Trans-3-cis-9-palmitoleoyl-[acyl-carrier protein] → Cis-hexadec-9-enoyl-[acyl-carrier protein] (n-C16:1) + Nicotinamide adenine dinucleotide phosphate  (cytosol)
   Genes: fabI [WP_061956760_1] or fabI [WP_061959268_1]

53. Enoyl-[acyl-carrier-protein] reductase (NADPH) (n-C16:0), EC 1.3.1.10
   H+ + Nicotinamide adenine dinucleotide phosphate - reduced + Trans-Hexadec-2-enoyl-[acyl-carrier protein] → Nicotinamide adenine dinucleotide phosphate + Palmitoyl-ACP (n-C16:0ACP)  (cytosol)
   Genes: fabI [WP_061956760_1] or fabI [WP_061959268_1]

54. Enoyl-[acyl-carrier-protein] reductase (NADPH) (n-C14:0), EC 2.3.1.86
   H+ + Nicotinamide adenine dinucleotide phosphate - reduced + Trans-Tetradec-2-enoyl-[acyl-carrier protein] → Myristoyl-ACP (n-C14:0ACP) + Nicotinamide adenine dinucleotide phosphate  (cytosol)
   Genes: fabI [WP_061956760_1] or fabI [WP_061959268_1]

55. Enoyl-[acyl-carrier-protein] reductase (NADPH) (n-C12:0), EC 2.3.1.86
   H+ + Nicotinamide adenine dinucleotide phosphate - reduced + Trans-Dodec-2-enoyl-[acyl-carrier protein] → Dodecanoyl-ACP (n-C12:0ACP) + Nicotinamide adenine dinucleotide phosphate  (cytosol)
   Genes: fabI [WP_061956760_1] or fabI [WP_061959268_1]

56. Enoyl-[acyl-carrier-protein] reductase (NADPH) (n-C10:0), EC 2.3.1.86
   H+ + Nicotinamide adenine dinucleotide phosphate - reduced + Trans-Dec-2-enoyl-[acyl-carrier protein] → Decanoyl-ACP (n-C10:0ACP) + Nicotinamide adenine dinucleotide phosphate  (cytosol)
   Genes: fabI [WP_061956760_1] or fabI [WP_061959268_1]

57. Trans-2-decenoyl-ACP isomerase
   Trans-Dec-2-enoyl-[acyl-carrier protein] ⇌ Cis-dec-3-enoyl-[acyl-carrier protein] (n-C10:1)  (cytosol)

58. 3-oxoacyl-[acyl-carrier-protein] synthase (n-C12:1), EC 2.3.1.41
   Cis-dec-3-enoyl-[acyl-carrier protein] (n-C10:1) + H+ + Malonyl-[acyl-carrier protein] → 3-oxo-cis-dodec-5-enoyl-[acyl-carrier protein] + Acyl carrier protein + CO2  (cytosol)
   Genes: WP_061955823.1 or WP_061955829.1 or fabF [WP_061957897_1]

59. 3-oxoacyl-[acyl-carrier-protein] reductase (n-C12:1), EC 1.1.1.100
   3-oxo-cis-dodec-5-enoyl-[acyl-carrier protein] + H+ + Nicotinamide adenine dinucleotide phosphate - reduced → (R)-3-hydroxy-cis-dodec-5-enoyl-[acyl-carrier protein] + Nicotinamide adenine dinucleotide phosphate  (cytosol)
   Genes: WP_061957023.1 or K8O84_RS15475 [WP_061957496_1] or fabG [WP_061957896_1]

60. 3-hydroxyacyl-[acyl-carrier-protein] dehydratase (n-C12:1), EC 4.2.1.61
   (R)-3-hydroxy-cis-dodec-5-enoyl-[acyl-carrier protein] → H2O + Trans-3-cis-5-dodecenoyl-[acyl-carrier protein]  (cytosol)
   Genes: fabZ [WP_061958372_1]

61. Enoyl-[acyl-carrier-protein] reductase (NADH) (n-C12:1), EC 1.3.1.9
   H+ + Nicotinamide adenine dinucleotide - reduced + Trans-3-cis-5-dodecenoyl-[acyl-carrier protein] → Cis-dodec-5-enoyl-[acyl-carrier protein] (n-C12:1) + Nicotinamide adenine dinucleotide  (cytosol)
   Genes: fabI [WP_061956760_1] or K8O84_RS10285 [WP_061959187_1] or fabI [WP_061959268_1]

62. 3-oxoacyl-[acyl-carrier-protein] synthase (n-C14:1), EC 2.3.1.41
   Cis-dodec-5-enoyl-[acyl-carrier protein] (n-C12:1) + H+ + Malonyl-[acyl-carrier protein] → 3-oxo-cis-myristol-7-eoyl-[acyl-carrier protein] + Acyl carrier protein + CO2  (cytosol)
   Genes: WP_061955823.1 or WP_061955829.1 or fabF [WP_061957897_1]

63. 3-oxoacyl-[acyl-carrier-protein] reductase (n-C14:1), EC 1.1.1.100
   3-oxo-cis-myristol-7-eoyl-[acyl-carrier protein] + H+ + Nicotinamide adenine dinucleotide phosphate - reduced → (R)-3-hydroxy-cis-myristol-7-eoyl-[acyl-carrier protein] + Nicotinamide adenine dinucleotide phosphate  (cytosol)
   Genes: WP_061957023.1 or K8O84_RS15475 [WP_061957496_1] or fabG [WP_061957896_1]

64. 3-hydroxyacyl-[acyl-carrier-protein] dehydratase (n-C14:1), EC 4.2.1.61
   (R)-3-hydroxy-cis-myristol-7-eoyl-[acyl-carrier protein] → H2O + Trans-3-cis-7-myristoleoyl-[acyl-carrier protein]  (cytosol)
   Genes: fabZ [WP_061958372_1]

65. Enoyl-[acyl-carrier-protein] reductase (NADH) (n-C14:1), EC 1.3.1.9
   H+ + Nicotinamide adenine dinucleotide - reduced + Trans-3-cis-7-myristoleoyl-[acyl-carrier protein] → Nicotinamide adenine dinucleotide + Cis-tetradec-7-enoyl-[acyl-carrier protein] (n-C14:1)  (cytosol)
   Genes: fabI [WP_061956760_1] or K8O84_RS10285 [WP_061959187_1] or fabI [WP_061959268_1]

66. Enoyl-[acyl-carrier-protein] reductase (NADPH) (n-C14:1), EC 1.3.1.10
   H+ + Nicotinamide adenine dinucleotide phosphate - reduced + Trans-3-cis-7-myristoleoyl-[acyl-carrier protein] → Nicotinamide adenine dinucleotide phosphate + Cis-tetradec-7-enoyl-[acyl-carrier protein] (n-C14:1)  (cytosol)
   Genes: fabI [WP_061956760_1] or fabI [WP_061959268_1]

67. Enoyl-[acyl-carrier-protein] reductase (NADPH) (n-C12:1), EC 1.3.1.10
   H+ + Nicotinamide adenine dinucleotide phosphate - reduced + Trans-3-cis-5-dodecenoyl-[acyl-carrier protein] → Cis-dodec-5-enoyl-[acyl-carrier protein] (n-C12:1) + Nicotinamide adenine dinucleotide phosphate  (cytosol)
   Genes: fabI [WP_061956760_1] or fabI [WP_061959268_1]

68. Enoyl-[acyl-carrier-protein] reductase (NADPH) (n-C8:0), EC 2.3.1.86
   H+ + Nicotinamide adenine dinucleotide phosphate - reduced + Trans-Oct-2-enoyl-[acyl-carrier protein] → Nicotinamide adenine dinucleotide phosphate + Octanoyl-ACP (n-C8:0ACP)  (cytosol)
   Genes: fabI [WP_061956760_1] or fabI [WP_061959268_1]

69. Enoyl-[acyl-carrier-protein] reductase (NADPH) (n-C6:0), EC 2.3.1.86
   H+ + Nicotinamide adenine dinucleotide phosphate - reduced + Trans-Hex-2-enoyl-[acyl-carrier protein] → Hexanoyl-ACP (n-C6:0ACP) + Nicotinamide adenine dinucleotide phosphate  (cytosol)
   Genes: fabI [WP_061956760_1] or fabI [WP_061959268_1]

70. Enoyl-[acyl-carrier-protein] reductase (NADPH) (n-C4:0), EC 2.3.1.86
   But-2-enoyl-[acyl-carrier protein] + H+ + Nicotinamide adenine dinucleotide phosphate - reduced → Butyryl-ACP (n-C4:0ACP) + Nicotinamide adenine dinucleotide phosphate  (cytosol)
   Genes: fabI [WP_061956760_1] or fabI [WP_061959268_1]

71. D-alanine-D-alanine ligase (reversible), EC 6.3.2.4
   2 D-Alanine + ATP ⇌ ADP + D-Alanyl-D-alanine + H+ + Phosphate  (cytosol)
   Genes: WP_061955275.1

72. UDP-N-acetylmuramoyl-L-alanyl-D-glutamyl-meso-2,6-diaminopimeloyl-D-alanyl-D-alanine synthetase, EC 6.3.2.10
   D-Alanyl-D-alanine + ATP + UDP-N-acetylmuramoyl-L-alanyl-D-gamma-glutamyl-meso-2,6-diaminopimelate → ADP + H+ + Phosphate + UDP-N-acetylmuramoyl-L-alanyl-D-glutamyl-meso-2,6-diaminopimeloyl-D-alanyl-D-alanine  (cytosol)
   Genes: WP_061955264.1

73. Phospho-N-acetylmuramoyl-pentapeptide-transferase (meso-2,6-diaminopimelate), EC 2.7.8.13
   Undecaprenyl phosphate + UDP-N-acetylmuramoyl-L-alanyl-D-glutamyl-meso-2,6-diaminopimeloyl-D-alanyl-D-alanine → Undecaprenyl-diphospho-N-acetylmuramoyl-L-alanyl-D-glutamyl-meso-2,6-diaminopimeloyl-D-alanyl-D-alanine + UMP  (cytosol)
   Genes: mraY [WP_061955266_1]

74. UDP-N-acetylglucosamine-N-acetylmuramyl-(pentapeptide)pyrophosphoryl-undecaprenol N-acetylglucosamine transferase, EC 2.4.1.227
   UDP-N-acetyl-D-glucosamine + Undecaprenyl-diphospho-N-acetylmuramoyl-L-alanyl-D-glutamyl-meso-2,6-diaminopimeloyl-D-alanyl-D-alanine → H+ + Undecaprenyl-diphospho-N-acetylmuramoyl-(N-acetylglucosamine)-L-ala-D-glu-meso-2,6-diaminopimeloyl-D-ala-D-ala + UDP  (cytosol)
   Genes: WP_061955271.1

75. Ethanolamine ammonia-lyase, EC 4.3.1.7
   Ethanolamine → Acetaldehyde + Ammonium  (cytosol)
   Genes: WP_061957628.1 and WP_061957629.1

76. Fatty-acid-CoA ligase (decanoate transport via vectoral Co-A coupling)
   ATP [cytosol] + Coenzyme A [cytosol] + Decanoate (n-C10:0) [periplasm] + H+ [periplasm] → AMP [cytosol] + Decanoyl-CoA (n-C10:0CoA) [cytosol] + H+ [cytosol] + Diphosphate [cytosol]
   Genes: WP_061953659.1 or WP_061954381.1 or K8O84_RS05840 [WP_061955244_1] or WP_061956092.1 or WP_061956906.1 or WP_061957768.1 or WP_061957947.1 or WP_061959982.1

77. Fatty-acid-CoA ligase (dodecanoate transport via vectoral Co-A coupling)
   ATP [cytosol] + Coenzyme A [cytosol] + Dodecanoate (n-C12:0) [periplasm] + H+ [periplasm] → AMP [cytosol] + Dodecanoyl-CoA (n-C12:0CoA) [cytosol] + H+ [cytosol] + Diphosphate [cytosol]
   Genes: WP_061953659.1 or WP_061954381.1 or K8O84_RS05840 [WP_061955244_1] or WP_061956092.1 or WP_061956906.1 or WP_061957768.1 or WP_061957947.1 or WP_061959982.1

78. Fatty-acid-CoA ligase (tetradecanoate transport via vectoral Co-A coupling)
   ATP [cytosol] + Coenzyme A [cytosol] + H+ [periplasm] + Tetradecanoate (n-C14:0) [periplasm] → AMP [cytosol] + H+ [cytosol] + Diphosphate [cytosol] + Tetradecanoyl-CoA (n-C14:0CoA) [cytosol]
   Genes: WP_061953659.1 or WP_061954381.1 or K8O84_RS05840 [WP_061955244_1] or WP_061956092.1 or WP_061956906.1 or WP_061957768.1 or WP_061957947.1 or WP_061959982.1

79. Fatty-acid-CoA thioesterase (tetradecanoate), EC 3.1.2.2
   H2O + Tetradecanoyl-CoA (n-C14:0CoA) → Coenzyme A + H+ + Tetradecanoate (n-C14:0)  (cytosol)
   Genes: K8O84_RS19235 [WP_061956662_1]

80. Fatty-acid-CoA ligase (tetradecenoate transport via vectoral Co-A coupling)
   ATP [cytosol] + Coenzyme A [cytosol] + H+ [periplasm] + Tetradecenoate (n-C14:1) [periplasm] → AMP [cytosol] + H+ [cytosol] + Diphosphate [cytosol] + Tetradecenoyl-CoA (n-C14:1CoA) [cytosol]
   Genes: WP_061953659.1 or WP_061954381.1 or K8O84_RS05840 [WP_061955244_1] or WP_061956906.1 or WP_061957768.1 or WP_061957947.1

81. Fatty-acid-CoA ligase (hexadecanoate transport via vectoral Co-A coupling)
   ATP [cytosol] + Coenzyme A [cytosol] + H+ [periplasm] + Hexadecanoate (n-C16:0) [periplasm] → AMP [cytosol] + H+ [cytosol] + Palmitoyl-CoA (n-C16:0CoA) [cytosol] + Diphosphate [cytosol]
   Genes: WP_061953659.1 or WP_061954381.1 or K8O84_RS05840 [WP_061955244_1] or WP_061956092.1 or WP_061956906.1 or WP_061957768.1 or WP_061957947.1 or WP_061959982.1

82. Fatty-acid-CoA thioesterase (hexadecanoate), EC 3.1.2.22
   H2O + Palmitoyl-CoA (n-C16:0CoA) → Coenzyme A + H+ + Hexadecanoate (n-C16:0)  (cytosol)
   Genes: K8O84_RS19235 [WP_061956662_1]

83. Fatty-acid-CoA ligase (hexadecenoate transport via vectoral Co-A coupling)
   ATP [cytosol] + Coenzyme A [cytosol] + H+ [periplasm] + Hexadecenoate (n-C16:1) [periplasm] → AMP [cytosol] + H+ [cytosol] + Hexadecenoyl-CoA (n-C16:1CoA) [cytosol] + Diphosphate [cytosol]
   Genes: WP_061953659.1 or WP_061954381.1 or K8O84_RS05840 [WP_061955244_1] or WP_061956906.1 or WP_061957768.1 or WP_061957947.1

84. Fatty-acid-CoA thioesterase (hexadecenoate)
   H2O + Hexadecenoyl-CoA (n-C16:1CoA) → Coenzyme A + H+ + Hexadecenoate (n-C16:1)  (cytosol)
   Genes: K8O84_RS19235 [WP_061956662_1]

85. Fatty-acid-CoA ligase (octadecanoate transport via vectoral Co-A coupling)
   ATP [cytosol] + Coenzyme A [cytosol] + H+ [periplasm] + Octadecanoate (n-C18:0) [periplasm] → AMP [cytosol] + H+ [cytosol] + Diphosphate [cytosol] + Stearoyl-CoA (n-C18:0CoA) [cytosol]
   Genes: WP_061953659.1 or WP_061954381.1 or K8O84_RS05840 [WP_061955244_1] or WP_061956906.1 or WP_061957768.1 or WP_061957947.1

86. Fatty-acid-CoA ligase (octadecenoate transport via vectoral Co-A coupling)
   ATP [cytosol] + Coenzyme A [cytosol] + H+ [periplasm] + Octadecenoate (n-C18:1) [periplasm] → AMP [cytosol] + H+ [cytosol] + Octadecenoyl-CoA (n-C18:1CoA) [cytosol] + Diphosphate [cytosol]
   Genes: WP_061953659.1 or WP_061954381.1 or K8O84_RS05840 [WP_061955244_1] or WP_061956906.1 or WP_061957768.1 or WP_061957947.1

87. Fatty-acid-CoA ligase (hexanoate transport via vectoral Co-A coupling)
   ATP [cytosol] + Coenzyme A [cytosol] + H+ [periplasm] + Hexanoate (n-C6:0) [periplasm] → AMP [cytosol] + H+ [cytosol] + Hexanoyl-CoA (n-C6:0CoA) [cytosol] + Diphosphate [cytosol]
   Genes: WP_061953659.1 or WP_061954381.1 or K8O84_RS05840 [WP_061955244_1] or WP_061956092.1 or WP_061956906.1 or WP_061957768.1 or WP_061957947.1 or WP_061959982.1

88. Fatty-acid-CoA ligase (octanoate transport via vectoral Co-A coupling)
   ATP [cytosol] + Coenzyme A [cytosol] + H+ [periplasm] + Octanoate (n-C8:0) [periplasm] → AMP [cytosol] + H+ [cytosol] + Octanoyl-CoA (n-C8:0CoA) [cytosol] + Diphosphate [cytosol]
   Genes: WP_061953659.1 or WP_061954381.1 or K8O84_RS05840 [WP_061955244_1] or WP_061956092.1 or WP_061956906.1 or WP_061957768.1 or WP_061957947.1 or WP_061959982.1

89. Fatty-acid-CoA thioesterase (octanoate)
   H2O + Octanoyl-CoA (n-C8:0CoA) → Coenzyme A + H+ + Octanoate (n-C8:0)  (cytosol)

90. Glucosamine-1-phosphate N-acetyltransferase, EC 2.3.1.157
   Acetyl-CoA + D-Glucosamine 1-phosphate → N-Acetyl-D-glucosamine 1-phosphate + Coenzyme A + H+  (cytosol)
   Genes: glmU [WP_061956202_1]

91. UDP-N-acetylglucosamine diphosphorylase, EC 2.7.7.23
   N-Acetyl-D-glucosamine 1-phosphate + H+ + UTP → Diphosphate + UDP-N-acetyl-D-glucosamine  (cytosol)
   Genes: glmU [WP_061956202_1]

92. UDP-N-acetylglucosamine 1-carboxyvinyltransferase, EC 2.5.1.7
   Phosphoenolpyruvate + UDP-N-acetyl-D-glucosamine → Phosphate + UDP-N-acetyl-3-O-(1-carboxyvinyl)-D-glucosamine  (cytosol)
   Genes: murA [WP_061956461_1]

93. UDP-N-acetylenolpyruvoylglucosamine reductase, EC 1.3.1.98
   H+ + Nicotinamide adenine dinucleotide phosphate - reduced + UDP-N-acetyl-3-O-(1-carboxyvinyl)-D-glucosamine → Nicotinamide adenine dinucleotide phosphate + UDP-N-acetylmuramate  (cytosol)
   Genes: WP_061952904.1

94. UDP-N-acetylmuramoyl-L-alanine synthetase, EC 6.3.2.8
   L-Alanine + ATP + UDP-N-acetylmuramate → ADP + H+ + Phosphate + UDP-N-acetylmuramoyl-L-alanine  (cytosol)
   Genes: murC [WP_061955273_1]

95. UDP-N-acetylmuramoyl-L-alanyl-D-glutamate synthetase, EC 6.3.2.9
   ATP + D-Glutamate + UDP-N-acetylmuramoyl-L-alanine → ADP + H+ + Phosphate + UDP-N-acetylmuramoyl-L-alanyl-D-glutamate  (cytosol)
   Genes: WP_061955268.1

96. UDP-N-acetylmuramoyl-L-alanyl-D-glutamyl-meso-2,6-diaminopimelate synthetase, EC 6.3.2.13
   Meso-2,6-Diaminoheptanedioate + ATP + UDP-N-acetylmuramoyl-L-alanyl-D-glutamate → ADP + H+ + Phosphate + UDP-N-acetylmuramoyl-L-alanyl-D-gamma-glutamyl-meso-2,6-diaminopimelate  (cytosol)
   Genes: WP_061955529.1

97. Alpha-D-glucose cytidylyltransferase, EC 2.7.7.33
   CTP + D-Glucose 1-phosphate + H+ ⇌ Diphosphate + CDP-glucose  (cytosol)

98. CDP glucose 4 6 dehydratase, EC 4.2.1.45
   CDP-glucose → H2O + CDP-4-dehydro-6-deoxy-D-glucose  (cytosol)

99. CDP 4 dehydro 6 deoxyglucose reductase
   H+ + Nicotinamide adenine dinucleotide - reduced + CDP-4-dehydro-6-deoxy-D-glucose → H2O + Nicotinamide adenine dinucleotide + CDP-4-dehydro-3-6-dideoxy-D-glucose  (cytosol)

100. CDP abequose synthase
   H+ + Nicotinamide adenine dinucleotide - reduced + CDP-4-dehydro-3-6-dideoxy-D-glucose → Nicotinamide adenine dinucleotide + CDP-abequose  (cytosol)

101. Abequosyl transferase
   CDP-abequose + Undecaprenyl diphosphate galactose-rhamnose-mannose → CDP + H+ + Undecaprenyl diphosphate galactose-rhamnose-mannose-abequose  (cytosol)

102. O-antigen Acetyl-Transferase
   Acetyl-CoA + Undecaprenyl diphosphate galactose-rhamnose-mannose-abequose → Coenzyme A + Undecaprenyl diphosphate galactose-rhamnose-mannose-abequose-acetyl  (cytosol)

103. Glucose-1-phosphate thymidylyltransferase, EC 2.7.7.24
   DTTP + D-Glucose 1-phosphate + H+ → DTDPglucose + Diphosphate  (cytosol)
   Genes: WP_061952698.1

104. DTDPglucose 4,6-dehydratase, EC 4.2.1.46
   DTDPglucose → DTDP-4-dehydro-6-deoxy-D-glucose + H2O  (cytosol)
   Genes: WP_061952616.1 or WP_061952700.1 or WP_061957746.1

105. DTDP-4-dehydrorhamnose 3,5-epimerase, EC 5.1.3.13
   DTDP-4-dehydro-6-deoxy-D-glucose → DTDP-4-dehydro-6-deoxy-L-mannose  (cytosol)
   Genes: WP_061952632.1

106. DTDP-4-dehydrorhamnose reductase, EC 1.1.1.133
   DTDP-4-dehydro-6-deoxy-L-mannose + H+ + Nicotinamide adenine dinucleotide phosphate - reduced → DTDP-L-rhamnose + Nicotinamide adenine dinucleotide phosphate  (cytosol)
   Genes: WP_061952619.1 or WP_061952634.1

107. Rhamnosyl transferase
   DTDP-L-rhamnose + Undecaprenyl diphosphate galactose → DTDP + H+ + Undecaprenyl diphosphate galactose-rhamnose  (cytosol)

108. Mannosyl transferase
   GDP-D-mannose + Undecaprenyl diphosphate galactose-rhamnose → GDP + H+ + Undecaprenyl diphosphate galactose-rhamnose-mannose  (cytosol)

109. UTP-glucose-1-phosphate uridylyltransferase (irreversible), EC 2.7.7.9
   D-Glucose 1-phosphate + H+ + UTP → Diphosphate + UDPglucose  (cytosol)
   Genes: galU [WP_061956855_1]

110. UDPglucose 6-dehydrogenase, EC 1.1.1.22
   H2O + 2 Nicotinamide adenine dinucleotide + UDPglucose → 3 H+ + 2 Nicotinamide adenine dinucleotide - reduced + UDP-D-glucuronate  (cytosol)
   Genes: WP_061957586.1

111. Glutamine-fructose-6-phosphate transaminase, EC 2.6.1.16
   D-Fructose 6-phosphate + L-Glutamine → D-Glucosamine 6-phosphate + L-Glutamate  (cytosol)
   Genes: WP_061953936.1 or WP_061956200.1

112. Phosphoglucosamine mutase, EC 5.4.2.10
   D-Glucosamine 1-phosphate ⇌ D-Glucosamine 6-phosphate  (cytosol)
   Genes: WP_061959255.1

113. Glutamate racemase, EC 5.1.1.3
   D-Glutamate ⇌ L-Glutamate  (cytosol)
   Genes: WP_061959745.1

114. Myo-inositol 1-phosphatase, EC 3.1.3.25
   H2O + 1D-myo-Inositol 1-phosphate → Myo-Inositol + Phosphate  (cytosol)
   Genes: WP_061956114.1

115. Undecaprenyl-diphosphatase
   H2O + Undecaprenyl diphosphate → H+ + Phosphate + Undecaprenyl phosphate  (cytosol)
   Genes: WP_060121157.1 or K8O84_RS03980 [WP_061952572_1]

116. Undecaprenol-phosphate galactosephosphotransferase
   2 H+ + Undecaprenyl phosphate + UDPgalactose → UMP + Undecaprenyl diphosphate galactose  (cytosol)

117. Undecaprenyl phosphate 4-amino-4-deoxy L-arabinose synthase
   Undecaprenyl phosphate + Uridine 5''-diphospho-{beta}-4-deoxy-4-amino-L-arabinose → Undecaprenyl phosphate-4-amino-4-deoxy-L-arabinose + UDP  (cytosol)
   Genes: K8O84_RS29100 [WP_008650723_1]

118. GDP-mannose phyrophosphatase, EC 3.6.1.21
   GDP-D-mannose + H2O → GMP + 2 H+ + D-Mannose 1-phosphate  (cytosol)

119. Mannose-1-phosphate guanylyltransferase (GDP), EC 2.7.7.22
   GDP + H+ + D-Mannose 1-phosphate → GDP-D-mannose + Phosphate  (cytosol)
   Genes: WP_061954792.1 or WP_061955734.1